Pentose phosphate pathway in Mesorhizobium japonicum MAFF 303099

Genome GCF_000009625.1 (Alphaproteobacteria); 8 of 8 orthologous groups present.

- Zwf, Glucose-6-phosphate dehydrogenase (COG0364; EC 1.1.1.49): MAFF_RS17460 (WP_044548433.1, 458 aa), MAFF_RS26615 (WP_010914109.1, 489 aa)
- Pgl, 6-phosphogluconolactonase (COG0363; EC 3.1.1.31): MAFF_RS26610 (WP_010914108.1, 238 aa)
- Gnd, 6-phosphogluconate dehydrogenase (COG0362; EC 1.1.1.44): MAFF_RS14050 (WP_010911585.1, 475 aa)
- Rpe, Ribulose-5-phosphate 3-epimerase (COG0036; EC 5.1.3.1): MAFF_RS19590 (WP_010912685.1, 225 aa), MAFF_RS29535 (WP_010914689.1, 240 aa)
- RpiA, Ribose 5-phosphate isomerase A (COG0120; EC 5.3.1.6): MAFF_RS03195 (WP_010909450.1, 243 aa)
- RpiB, Ribose 5-phosphate isomerase B (COG0698; EC 5.3.1.6): MAFF_RS29715 (WP_019856833.1, 147 aa)
- TktA, Transketolase (COG0021; EC 2.2.1.1): MAFF_RS15760 (WP_032931981.1, 663 aa)
- TalB, Transaldolase (COG0176; EC 2.2.1.2): MAFF_RS16975 (WP_010912160.1, 218 aa)
